# Phenylalanine metabolism - Solea solea (common sole)
KEGG pathway ssoe00360
Organism: Solea solea (common sole) (Eukaryotes > Animals > Fishes > other Teleostei)
The steps and any description are KEGG's general ones. This genome's genes are matched to them by orthology.
Class: Metabolism > Amino acid metabolism

## Reactions
* Phenylpyruvate <=> L-Phenylalanine. L-Phenylalanine + 2-Oxoglutarate <=> Phenylpyruvate + L-Glutamate (R00694, EC 2.6.1.1, 2.6.1.5). Catalysed by tyrosine aminotransferase: tat (131469789); aspartate aminotransferase, cytoplasmic: 131467537, got1 (131474385); aspartate aminotransferase, mitochondrial: got2b (131460020).
* Phenylpyruvate => 2-Hydroxyphenylacetate. Phenylpyruvate + Oxygen <=> 2-Hydroxyphenylacetate + CO2 (R01372, EC 1.13.11.27). Catalysed by 4-hydroxyphenylpyruvate dioxygenase: hpda (131458922), hpdb (131463599).
* Phenylacetaldehyde <=> Phenylacetic acid. Phenylacetaldehyde + NAD+ + H2O <=> Phenylacetic acid + NADH + H+ (R02536, EC 1.2.1.5). Catalysed by aldehyde dehydrogenase (NAD(P)+): aldh3b4 (131463539), aldh3b1 (131476147).
* Phenylacetaldehyde <=> Phenylacetic acid. Phenylacetaldehyde + NADP+ + H2O <=> Phenylacetic acid + NADPH + H+ (R02537, EC 1.2.1.5). Catalysed by aldehyde dehydrogenase (NAD(P)+): aldh3b4, aldh3b1.
* Phenylpyruvate <=> 2-Hydroxy-3-phenylpropenoate (R01378, EC 5.3.2.1). Catalysed by phenylpyruvate tautomerase: mif (131472794).
* L-Phenylalanine => Phenylpyruvate. L-Phenylalanine + H2O + Oxygen <=> Phenylpyruvate + Ammonia + Hydrogen peroxide (R00689, EC 1.4.3.2). Catalysed by L-amino-acid oxidase: 131456808, il4i1 (131462881).
* L-Phenylalanine => Phenethylamine. L-Phenylalanine <=> Phenethylamine + CO2 (R00699, EC 4.1.1.28). Catalysed by aromatic-L-amino-acid/L-tryptophan decarboxylase: ddc (131470794).
* Phenethylamine <=> Phenylacetaldehyde. Phenethylamine + Oxygen + H2O <=> Phenylacetaldehyde + Ammonia + Hydrogen peroxide (R02613, EC 1.4.3.21, 1.4.3.4). Catalysed by monoamine oxidase: si:ch211-127i16.2 (131446681), maoa (131455185); primary-amine oxidase: 131475816, 131476040.
* L-Phenylalanine => L-Tyrosine. Tetrahydrobiopterin + L-Phenylalanine + Oxygen <=> Dihydrobiopterin + L-Tyrosine + H2O (R01795, EC 1.14.16.1). Catalysed by phenylalanine-4-hydroxylase: pah (131456469).
